A KEGG organism pathway
Organism: Nonlabens ponticola (Prokaryotes > Bacteria > Bacteroidota > Nonlabens)
Genes are placed on KEGG's reference pathway by orthology. The organism may not use every step.
Only part of this genome's gene assignments is listed here.

Reactions
  Succinate + Quinone => Fumarate + Hydroquinone. Quinone + Succinate <=> Hydroquinone + Fumarate (R02164, EC 1.3.5.1). Catalysed by succinate dehydrogenase flavoprotein subunit: EJ995_02160; succinate dehydrogenase iron-sulfur subunit: EJ995_02165; succinate dehydrogenase cytochrome b subunit: EJ995_02155.

Other genes on the map
  ppk1 (EJ995_09150): polyphosphate kinase [K00937; EC 2.7.4.1]
  ppk1 (EJ995_10410): polyphosphate kinase [K00937; EC 2.7.4.1]
  atpB (EJ995_02755): F-type H+-transporting ATPase subunit a [K02108]
  atpE (EJ995_02750): F-type H+-transporting ATPase subunit c [K02110]
  atpH (EJ995_02740): F-type H+-transporting ATPase subunit delta [K02113]
  atpG (EJ995_02730): F-type H+-transporting ATPase subunit gamma [K02115]
  cyoE (EJ995_03270): heme o synthase [K02257; EC 2.5.1.141]

Name of this pathway: Oxidative phosphorylation - Nonlabens ponticola
KEGG pathway noj00190
Class: Metabolism > Energy metabolism

Modules complete in this genome
  F-type ATPase, prokaryotes and chloroplasts (M00157)
